A KEGG organism pathway
Organism: Paraburkholderia acidiphila (Prokaryotes > Bacteria > Betaproteobacteria > Paraburkholderia)
Genes are placed on KEGG's reference pathway by orthology. The organism may not use every step.

[Reactions]
L-Tyrosine <=> 3-(4-Hydroxyphenyl)pyruvate. L-Tyrosine + 2-Oxoglutarate <=> 3-(4-Hydroxyphenyl)pyruvate + L-Glutamate (R00734, EC 2.6.1.1, 2.6.1.57, 2.6.1.9). Catalysed by aspartate aminotransferase: FAZ97_16750; histidinol-phosphate aminotransferase: FAZ97_01465, FAZ97_10260, FAZ97_12790; aromatic-amino-acid transaminase: FAZ97_06460, FAZ97_09110.
Prephenate => 3-(4-Hydroxyphenyl)pyruvate. Prephenate + NAD+ <=> 3-(4-Hydroxyphenyl)pyruvate + CO2 + NADH + H+ (R01728, EC 1.3.1.12). Catalysed by prephenate dehydrogenase: FAZ97_10255.

Name of this pathway: Novobiocin biosynthesis - Paraburkholderia acidiphila
KEGG pathway pacp00401
Class: Metabolism > Biosynthesis of other secondary metabolites
